Organism: Canis lupus familiaris

Ligands in cell-cell communication lists:
1. ADAM9: listed by ConnectomeDB2025; inferred from the human pair; PMID 15361064
2. CSPG4: listed by ConnectomeDB2025; inferred from the human pair; PMID 15181153
3. FN1 (Fibronectin (Fragment)): listed by ConnectomeDB2025; inferred from the human pair; PMID 26318455
4. LAMA3: listed by ConnectomeDB2025; inferred from the human pair; PMID 16413178, 16571677, 23236172
5. LAMA4: listed by ConnectomeDB2025; inferred from the human pair; PMID 12454288
6. LAMA5: listed by ConnectomeDB2025; inferred from the human pair; PMID 16413178, 9624186
7. LAMB1: listed by ConnectomeDB2025; inferred from the human pair; PMID 9624186
8. LAMB3: listed by ConnectomeDB2025; inferred from the human pair; PMID 16413178, 2032285
9. LAMC1: listed by ConnectomeDB2025; inferred from the human pair; PMID 9624186
10. LAMC2: listed by ConnectomeDB2025; inferred from the human pair; PMID 16413178, 9624186
11. LGALS8: listed by ConnectomeDB2025; inferred from the human pair; PMID 10852818
12. NID1: listed by ConnectomeDB2025; inferred from the human pair; PMID 1527019
13. RELN: listed by ConnectomeDB2025; inferred from the human pair; PMID 10939329
14. THBS1: listed by ConnectomeDB2025; inferred from the human pair; PMID 10196234
15. TIMP2 (Metalloproteinase inhibitor 2): listed by ConnectomeDB2025; inferred from the human pair; PMID 12887919, 16326706

Receptor: ITGA3